Arachidonic acid metabolism - Rhinolophus ferrumequinum (greater horseshoe bat)
KEGG pathway rfq00590
Organism: Rhinolophus ferrumequinum (greater horseshoe bat) (Eukaryotes > Animals > Mammals > Chiroptera)
Derived from the reference map by orthology, which does not show that the pathway is active here.
Class: Metabolism > Lipid metabolism

Reactions:
- Phosphatidylcholine <=> Arachidonate. Phosphatidylcholine + H2O <=> 1-Acyl-sn-glycero-3-phosphocholine + Arachidonate (R01317, EC 3.1.1.4). Catalysed by secretory phospholipase A2: PLA2G3 (117017628), PLA2G1B (117017782), 117019496, PLA2G12A (117022211), PLA2G5 (117026522), PLA2G2A (117026523), PLA2G2F (117027236), PLA2G2D (117027266), PLA2G2C (117027682), PLA2G2E (117027837), PLA2G12B (117036414); phospholipase B1, membrane-associated: PLB1 (117033394); cytosolic phospholipase A2: PLA2G4A (117014282), PLA2G4F (117022803), PLA2G4E (117022823), PLA2G4D (117023696); calcium-independent phospholipase A2: PLA2G6 (117029004); HRAS-like suppressor 3: 117030140.
- Arachidonate => Prostaglandin G2. Arachidonate + 2 Oxygen <=> Prostaglandin G2 (R01590, EC 1.14.99.1). Catalysed by prostaglandin-endoperoxide synthase 1: PTGS1 (117032421); prostaglandin-endoperoxide synthase 2: PTGS2 (117014281).
- Prostaglandin G2 => Prostaglandin H2. Prostaglandin H2 + Acceptor + H2O <=> Prostaglandin G2 + Reduced acceptor (R00073, EC 1.14.99.1). Catalysed by prostaglandin-endoperoxide synthase 1: PTGS1; prostaglandin-endoperoxide synthase 2: PTGS2.
- Prostaglandin F2alpha => 15-Keto-prostaglandin F2alpha. Prostaglandin F2alpha + NAD+ <=> 15-Keto-prostaglandin F2alpha + NADH + H+ (R02683, EC 1.1.1.141). Catalysed by 15-hydroxyprostaglandin dehydrogenase (NAD): HPGD (117038253).
- Prostaglandin H2 <=> Prostaglandin E2 (R02265, EC 5.3.99.3). Catalysed by microsomal prostaglandin-E synthase 2: PTGES2 (117031853); microsomal prostaglandin-E synthase 1: PTGES (117032336); cytosolic prostaglandin-E synthase: PTGES3 (117028931).
- Prostaglandin E2 => (5Z,13E)-11alpha-Hydroxy-9,15-dioxoprost-5,13-dienoate. Prostaglandin E2 + NAD+ <=> (5Z,13E)-11alpha-Hydroxy-9,15-dioxoprost-5,13-dienoate + NADH + H+ (R02580, EC 1.1.1.141). Catalysed by 15-hydroxyprostaglandin dehydrogenase (NAD): HPGD.
- (5Z,13E)-11alpha-Hydroxy-9,15-dioxoprost-5,13-dienoate => (5Z)-11alpha-Hydroxy-9,15-dioxoprostanoate. (5Z)-11alpha-Hydroxy-9,15-dioxoprostanoate + NAD+ <=> (5Z,13E)-11alpha-Hydroxy-9,15-dioxoprost-5,13-dienoate + NADH + H+ (R04556, EC 1.3.1.48). Catalysed by prostaglandin reductase 3: PTGR3 (117011652); prostaglandin reductase 1: PTGR1 (117032008); prostaglandin reductase 2: PTGR2 (117023802), 117035143.
- (5Z,13E)-11alpha-Hydroxy-9,15-dioxoprost-5,13-dienoate => (5Z)-11alpha-Hydroxy-9,15-dioxoprostanoate. (5Z)-11alpha-Hydroxy-9,15-dioxoprostanoate + NADP+ <=> (5Z,13E)-11alpha-Hydroxy-9,15-dioxoprost-5,13-dienoate + NADPH + H+ (R04557, EC 1.3.1.48). Catalysed by prostaglandin reductase 3: PTGR3; prostaglandin reductase 1: PTGR1; prostaglandin reductase 2: PTGR2, 117035143.
- Prostaglandin E2 => Prostaglandin F2alpha. Prostaglandin F2alpha + NADP+ <=> Prostaglandin E2 + NADPH + H+ (R02581, EC 1.1.1.184, 1.1.1.189). Catalysed by carbonyl reductase 1: 117033746; carbonyl reductase 3: 117033756.
- Prostaglandin H2 <=> Prostaglandin D2 (R02266, EC 5.3.99.2). Catalysed by prostaglandin-H2 D-isomerase: PTGDS (117031469); prostaglandin-H2 D-isomerase / glutathione transferase: HPGDS (117021896).
- Prostaglandin H2 <=> Prostaglandin I2 (R02267, EC 5.3.99.4). Catalysed by prostacyclin synthase: PTGIS (117015885).
- Prostaglandin H2 <=> Thromboxane A2 (R02268, EC 5.3.99.5). Catalysed by thromboxane-A synthase: TBXAS1 (117017967).
- Prostaglandin H2 => Prostaglandin F2alpha. Thioredoxin + Prostaglandin H2 <=> Thioredoxin disulfide + Prostaglandin F2alpha (R09506, EC 1.11.1.20). Catalysed by prostamide/prostaglandin F2alpha synthase: PRXL2B (117026966).
- Arachidonate => 15(S)-HPETE. Arachidonate + Oxygen <=> 15(S)-HPETE (R01593, EC 1.13.11.33). Catalysed by arachidonate 15-lipoxygenase: ALOX15 (117013821).
- 15(S)-HPETE => (15S)-15-Hydroxy-5,8,11-cis-13-trans-eicosatetraenoate. 2 Glutathione + 15(S)-HPETE <=> Glutathione disulfide + (15S)-15-Hydroxy-5,8,11-cis-13-trans-eicosatetraenoate + H2O (R07035, EC 1.11.1.12). Catalysed by phospholipid-hydroperoxide glutathione peroxidase: GPX4 (117037754).
- 15(S)-HPETE <=> 15H-11,12-EETA (R07042, EC 1.14.14.1). Catalysed by cytochrome P450 family 2 subfamily C: 117036205, 117036207, 117036211, 117036262, 117036412; cytochrome P450 family 2 subfamily J: 117026547, 117026565, 117027269.
- 15H-11,12-EETA => 11,12,15-THETA. 15H-11,12-EETA + H2O <=> 11,12,15-THETA (R07044, EC 1.14.14.1). Catalysed by cytochrome P450 family 2 subfamily J: 117026547, 117026565, 117027269.
- 15(S)-HPETE <=> 11H-14,15-EETA (R07043, EC 1.14.14.1). Catalysed by cytochrome P450 family 2 subfamily C: 117036205, 117036207, 117036211, 117036262, 117036412; cytochrome P450 family 2 subfamily J: 117026547, 117026565, 117027269.
- 11H-14,15-EETA => 11,14,15-THETA. 11H-14,15-EETA + H2O <=> 11,14,15-THETA (R07045, EC 1.14.14.1). Catalysed by cytochrome P450 family 2 subfamily J: 117026547, 117026565, 117027269.
- Arachidonate => 5(S)-HPETE. Arachidonate + Oxygen <=> 5(S)-HPETE (R01595, EC 1.13.11.34). Catalysed by arachidonate 5-lipoxygenase: ALOX5 (117036416).
- 5(S)-HPETE => Leukotriene A4. 5(S)-HPETE <=> Leukotriene A4 + H2O (R03058, EC 1.13.11.34). Catalysed by arachidonate 5-lipoxygenase: ALOX5.
- Leukotriene A4 => Leukotriene B4. Leukotriene A4 + H2O <=> Leukotriene B4 (R03057, EC 3.3.2.6). Catalysed by leukotriene-A4 hydrolase: LTA4H (117028521).
- Leukotriene B4 => 12-Keto-leukotriene B4. Leukotriene B4 + NAD+ <=> 12-Keto-leukotriene B4 + H+ + NADH (R03863, EC 1.3.1.48). Catalysed by prostaglandin reductase 3: PTGR3; prostaglandin reductase 1: PTGR1; prostaglandin reductase 2: PTGR2, 117035143.
- Leukotriene B4 => 12-Keto-leukotriene B4. Leukotriene B4 + NADP+ <=> 12-Keto-leukotriene B4 + H+ + NADPH (R03864, EC 1.3.1.48). Catalysed by prostaglandin reductase 3: PTGR3; prostaglandin reductase 1: PTGR1; prostaglandin reductase 2: PTGR2, 117035143.
- Leukotriene B4 => 20-OH-Leukotriene B4. Leukotriene B4 + [Reduced NADPH---hemoprotein reductase] + Oxygen <=> 20-OH-Leukotriene B4 + [Oxidized NADPH---hemoprotein reductase] + H2O (R03866, EC 1.14.14.94). Catalysed by phylloquinone omega-hydroxylase / docosahexaenoic acid omega-hydroxylase / leukotriene-B4 20-monooxygenase: 117038128.
- Leukotriene A4 => Leukotriene C4. Leukotriene A4 + Glutathione <=> Leukotriene C4 (R03059, EC 4.4.1.20). Catalysed by leukotriene-C4 synthase: LTC4S (117016804).
- Leukotriene C4 => Leukotriene D4. Leukotriene C4 + H2O <=> Leukotriene D4 + L-Glutamate (R09875, EC 3.4.19.14). Catalysed by gamma-glutamyltranspeptidase / glutathione hydrolase / leukotriene-C4 hydrolase: GGT1 (117017591), GGT5 (117017897).
- 5(S)-HPETE => 5(S)-HETE. 2 Glutathione + 5(S)-HPETE <=> Glutathione disulfide + 5(S)-HETE + H2O (R07034, EC 1.11.1.12). Catalysed by phospholipid-hydroperoxide glutathione peroxidase: GPX4.
- Arachidonate => 12(S)-HPETE. Arachidonate + Oxygen <=> 12(S)-HPETE (R01596, EC 1.13.11.31). Catalysed by arachidonate 12-lipoxygenase: ALOX12 (117013802).
- 12(S)-HPETE <=> Hepoxilin A3 (R07039, EC 5.4.4.7). Catalysed by hydroperoxy icosatetraenoate dehydratase/isomerase: ALOXE3 (117013451).
- 12(S)-HPETE <=> Hepoxilin B3 (R07040, EC 5.4.4.7). Catalysed by hydroperoxy icosatetraenoate dehydratase/isomerase: ALOXE3.
- 12(S)-HPETE => 12(S)-HETE. 2 Glutathione + 12(S)-HPETE <=> Glutathione disulfide + 12(S)-HETE + H2O (R13043, EC 1.11.1.12). Catalysed by phospholipid-hydroperoxide glutathione peroxidase: GPX4.
- 12(S)-HPETE => 12-OxoETE. 12(S)-HPETE <=> 12-OxoETE + H2O (R13045, EC 4.2.1.152). Catalysed by hydroperoxy icosatetraenoate dehydratase/isomerase: ALOXE3.
- Arachidonate => 12(R)-HPETE. Arachidonate + Oxygen <=> 12(R)-HPETE (R07038, EC 1.13.11.-). Catalysed by arachidonate 12-lipoxygenase (R-type): 117013596.
- 12(R)-HPETE => 12-OxoETE. 12(R)-HPETE <=> 12-OxoETE + H2O (R13044, EC 4.2.1.152). Catalysed by hydroperoxy icosatetraenoate dehydratase/isomerase: ALOXE3.
- Arachidonate => 20-HETE. Arachidonate + [Reduced NADPH---hemoprotein reductase] + Oxygen <=> 20-HETE + [Oxidized NADPH---hemoprotein reductase] + H2O (R07041, EC 1.14.14.80). Catalysed by long-chain fatty acid omega-monooxygenase: 117022222; long-chain fatty acid omega-monooxygenase: 117026835; phylloquinone omega-hydroxylase / docosahexaenoic acid omega-hydroxylase / leukotriene-B4 20-monooxygenase: 117038128.
- Arachidonate => 19(S)-HETE. Arachidonate + [Reduced NADPH---hemoprotein reductase] + Oxygen <=> 19(S)-HETE + [Oxidized NADPH---hemoprotein reductase] + H2O (R07046, EC 1.14.14.1, 1.14.14.80, 1.14.14.-). Catalysed by cytochrome P450 family 2 subfamily E1: 117036334; cytochrome P450 family 2 subfamily J: 117026547, 117026565, 117027269; long-chain fatty acid omega-monooxygenase: 117022222; long-chain fatty acid omega-monooxygenase: 117026835.
- Arachidonate => 14,15-EET. Arachidonate + Oxygen + NADPH + H+ <=> 14,15-EET + NADP+ + H2O (R07048, EC 1.14.14.1). Catalysed by cytochrome P450 family 2 subfamily B: 117035075; cytochrome P450 family 2 subfamily C: 117036205, 117036207, 117036211, 117036262, 117036412; cytochrome P450 family 2 subfamily J: 117026547, 117026565, 117027269.
- 14,15-EET => 14,15-DHET. 14,15-EET + H2O <=> 14,15-DHET (R07108, EC 3.3.2.10). Catalysed by soluble epoxide hydrolase / lipid-phosphate phosphatase: EPHX2 (117037789).
- Arachidonate => 11,12-EET. Arachidonate + Oxygen + NADPH + H+ <=> 11,12-EET + NADP+ + H2O (R07050, EC 1.14.14.1). Catalysed by cytochrome P450 family 2 subfamily B: 117035075; cytochrome P450 family 2 subfamily C: 117036205, 117036207, 117036211, 117036262, 117036412; cytochrome P450 family 2 subfamily J: 117026547, 117026565, 117027269; long-chain fatty acid omega-monooxygenase: 117026835.
- 11,12-EET => 11,12-DHET. 11,12-EET + H2O <=> 11,12-DHET (R07109, EC 3.3.2.10). Catalysed by soluble epoxide hydrolase / lipid-phosphate phosphatase: EPHX2.
- Arachidonate => 8,9-EET. Arachidonate + Oxygen + NADPH + H+ <=> 8,9-EET + NADP+ + H2O (R07051, EC 1.14.14.1). Catalysed by cytochrome P450 family 2 subfamily B: 117035075; cytochrome P450 family 2 subfamily C: 117036205, 117036207, 117036211, 117036262, 117036412; cytochrome P450 family 2 subfamily J: 117026547, 117026565, 117027269.
- 8,9-EET => 8,9-DHET. 8,9-EET + H2O <=> 8,9-DHET (R07110, EC 3.3.2.10). Catalysed by soluble epoxide hydrolase / lipid-phosphate phosphatase: EPHX2.
- Arachidonate => 5,6-EET. Arachidonate + Oxygen + NADPH + H+ <=> 5,6-EET + NADP+ + H2O (R07052, EC 1.14.14.1). Catalysed by cytochrome P450 family 2 subfamily B: 117035075; cytochrome P450 family 2 subfamily C: 117036205, 117036207, 117036211, 117036262, 117036412; cytochrome P450 family 2 subfamily J: 117026547, 117026565, 117027269.
- 5,6-EET => 5,6-DHET. 5,6-EET + H2O <=> 5,6-DHET (R07111, EC 3.3.2.10). Catalysed by soluble epoxide hydrolase / lipid-phosphate phosphatase: EPHX2.
- Arachidonate => 16(R)-HETE. Arachidonate + Oxygen + NADPH + H+ <=> 16(R)-HETE + NADP+ + H2O (R07054, EC 1.14.14.1). Catalysed by cytochrome P450 family 2 subfamily C: 117036205, 117036207, 117036211, 117036262, 117036412.
